17q12 copy number variation syndrome (part 1 of 2)
Organism: Pan troglodytes. WikiPathways WP5287.
This pathway was inferred from Homo sapiens pathway WP5287.gpml (WP5287_r139902) with a 93.0% conversion rate.
Classified as: chromosome 17q12 duplication syndrome; disease pathway; chromosome 17q12 deletion syndrome

Overview of the 17q12 copy number variation syndrome, showing the involved genes, their pathways, and downstream events.

Steps of the pathway:
- ASIC2 drives transcription or translation of ASIC2
- ASIC2 is linked to [Ion channel transport]
- CCL2 drives transcription or translation of CCL2
- CCL2 is linked to [Chemokine signaling pathway]
- CCL7 drives transcription or translation of CCL7
- CCL7 is linked to [Chemokine signaling pathway]
- CCL11 drives transcription or translation of CCL11
- CCL8 drives transcription or translation of CCL8
- CCL8 is linked to [Chemokine signaling pathway]
- CCL13 drives transcription or translation of CCL13
- CCL13 is linked to [Chemokine signaling pathway]
- CCL1 drives transcription or translation of CCL1
- CCL1 is linked to [Chemokine signaling pathway]
- TMEM132E-DT drives transcription or translation of TMEM132E-DT
- TMEM132E drives transcription or translation of TMEM132E
- TMEM132E is linked to [Protein folding]
- CCT6B drives transcription or translation of CCT6B
- CCT6B is linked to [Protein folding]
- ZNF830 drives transcription or translation of ZNF830
- ZNF830 is linked to [Protein folding]
- LIG3 drives transcription or translation of LIG3
- LIG3 is linked to [DNA replication]
- RFFL drives transcription or translation of RFFL
- RFFL is linked to [E3 ubiquitin ligases ubiquitinate target proteins]
- RAD51D drives transcription or translation of RAD51D
- RAD51D is linked to [DNA repair pathways]
- FNDC8 drives transcription or translation of FNDC8
- FNDC8 is linked to [Familial hyperlipidemia type 3]
- NLE1 drives transcription or translation of NLE1
- NLE1 is linked to [Protein folding]
- NLE1 is linked to [Familial hyperlipidemia type 1]
- UNC45B drives transcription or translation of UNC45B
- UNC45B is linked to [Protein folding]
- UNC45B is linked to [Hepatitis B infection]
- SLC35G3 drives transcription or translation of Solute carrier family 35 member G3
- Solute carrier family 35 member G3 is linked to [Costimulation by the CD28 family]
- SLFN5 drives transcription or translation of SLFN5
- SLFN5 is linked to [Costimulation by the CD28 family]
- [Pathway] is required for Protein
- SLFN11 drives transcription or translation of SLFN11
- SLFN11 is linked to [Costimulation by the CD28 family]
- SLFN12 drives transcription or translation of Ribonuclease SLFN12
- Ribonuclease SLFN12 is linked to [Host Interactions of HIV factors]
- SLFN13 drives transcription or translation of SLFN13
- SLFN13 is linked to [Costimulation by the CD28 family]
- SLFN14 drives transcription or translation of SLFN14
- SLFN14 is linked to [Protein folding]
- PEX12 drives transcription or translation of PEX12
- PEX12 is linked to [Protein folding]
- AP2B1 drives transcription or translation of AP2B1
- AP2B1 is linked to [Degradation of beta-catenin by the destruction complex]
- RASL10B drives transcription or translation of RASL10B
- RASL10B is linked to [G protein signaling pathways]
- GAS2L2 drives transcription or translation of GAS2L2
- GAS2L2 is linked to [Protein folding]
- MMP28 drives transcription or translation of MMP28
- C17H17orf50 (PGBDF) drives transcription or translation of C17H17orf50 (PGBDF)
- C17H17orf50 (PGBDF) is linked to [Protein folding]
- TAF15 drives transcription or translation of TAF15
- TAF15 is linked to [Brain-derived neurotrophic factor (BDNF) signaling pathway]
- HEATR9 drives transcription or translation of HEATR9
- HEATR9 is linked to [Protein folding]
- CCL5 drives transcription or translation of C-C motif chemokine 5
- C-C motif chemokine 5 is linked to [Chemokine signaling pathway]
- RDM1 drives transcription or translation of RDM1
- RDM1 is linked to [Familial Hyperlipidemia type 1]
- LYZL6 drives transcription or translation of LYZL6
- LYZL6 is linked to [Protein folding]
- CCL16 drives transcription or translation of CCL16
- CCL16 is linked to [Chemokine signaling pathway]
- CCL14 drives transcription or translation of CCL14
- CCL14 is linked to [Chemokine signaling pathway]
- CCL18 drives transcription or translation of CCL18
- CCL18 is linked to [Chemokine signaling pathway]
- CCL3 drives transcription or translation of CCL3
- CCL3 is linked to [Chemokine signaling pathway]
- CCL15 drives transcription or translation of C-C motif chemokine 15 (CCL15)
- C-C motif chemokine 15 (CCL15) is linked to [Chemokine signaling pathway]
- CCL4 drives transcription or translation of CCL4
- CCL4 is linked to [Chemokine signaling pathway]
- TBC1D3B drives transcription or translation of TBC1D3B
- TBC1D3B is linked to [Costimulation by the CD28 family]
- CCL3L3 (LOC745935) drives transcription or translation of CCL3L3 (LOC745935)
- CCL3L3 (LOC745935) is linked to [Chemokine signaling pathway]
- CCL4L2 drives transcription or translation of C-C motif chemokine 4-like (CCL4L2)
- C-C motif chemokine 4-like (CCL4L2) is linked to [Chemokine signaling pathway]
- ZNHIT3 drives transcription or translation of ZNHIT3
- ZNHIT3 is linked to [Protein folding]
- MYO19 drives transcription or translation of MYO19
- PIGW drives transcription or translation of PIGW
- PIGW is linked to [Class I peroxisomal membrane protein import]
- GGNBP2 drives transcription or translation of GGNBP2
- GGNBP2 is linked to [Protein Folding]
- DHRS11 drives transcription or translation of DHRS11
- DHRS11 is linked to [Costimulation by the CD28 family]
- MRM1 drives transcription or translation of MRM1
- MRM1 is linked to [rRNA modification in the mitochondrion]
- LHX1 drives transcription or translation of LHX1
- LHX1 is linked to [Protein folding]
- LHX1 is linked to [G protein signaling pathways]
- LHX1 is linked to [Peroxisomal protein import]
- AATF drives transcription or translation of AATF
- AATF is linked to [Protein folding]
- ACACA drives transcription or translation of ACACA
- ACACA is linked to [Familial Hyperlipidemia type 1]
- C17H17orf78 drives transcription or translation of C17H17orf78
- TADA2A drives transcription or translation of Transcriptional adapter 2-alpha
- Transcriptional adapter 2-alpha is linked to [p53 transcriptional gene network]
- DUSP14 drives transcription or translation of DUSP14
- DUSP14 is linked to [G protein signaling pathways]
- SYNRG drives transcription or translation of SYNRG
- SYNRG is linked to [Gamma-glutamyl cycle for the biosynthesis and degradation of glutathione, including diseases]
- DDX52 drives transcription or translation of DDX52
- DDX52 is linked to [RNA Polymerase II Transcription]
- HNF1B drives transcription or translation of HNF1B
- HNF1B is linked to [Nuclear receptors]
- HNF1B is linked to [Hepatocyte growth factor receptor signaling]
- HNF1B is linked to [Brain-derived neurotrophic factor (BDNF) signaling pathway]
- MRPL45 drives transcription or translation of 39S ribosomal protein L45, mitochondrial
- 39S ribosomal protein L45, mitochondrial is linked to [Mitochondrial protein import]
- GPR179 drives transcription or translation of Probable G-protein coupled receptor 179
- Probable G-protein coupled receptor 179 is linked to [G-protein beta gamma signaling]
- SOCS7 drives transcription or translation of SOCS7
- SOCS7 is linked to [Prolactin receptor signaling]
- ARHGAP23 drives transcription or translation of ARHGAP23
- ARHGAP23 is linked to [Protein folding]
- SRCIN1 drives transcription or translation of SRCIN1
- SRCIN1 is linked to [EGFR tyrosine kinase inhibitor resistance]
- EPOP drives transcription or translation of EPOP
- EPOP is linked to [Interactome of polycomb repressive complex 2 (PRC2)]
- MLLT6 drives transcription or translation of MLLT6
- MLLT6 is linked to [Protein folding]
- TEC drives transcription or translation of TEC
- TEC is linked to [RAF/MAP kinase cascade]
- CISD3 drives transcription or translation of CISD3
- CISD3 is linked to [Mitochondrial iron-sulfur cluster biogenesis]
- PCGF2 drives transcription or translation of PCGF2
- PCGF2 is linked to [Protein folding]
- CWC25 drives transcription or translation of CWC25
- CWC25 is linked to [Brain-derived neurotrophic factor (BDNF) signaling pathway]
- C17H17orf98 (SPMAP1) drives transcription or translation of C17H17orf98 (SPMAP1)
- C17H17orf98 (SPMAP1) is linked to [Protein folding]
- RPL23 drives transcription or translation of RPL23
- RPL23 is linked to [Protein folding]
- PIP4K2B drives transcription or translation of PIP4K2B
- MED1 drives transcription or translation of MED1
- MED1 is linked to [RNA Polymerase II Transcription]
- LASP1 drives transcription or translation of LASP1
- LASP1 is linked to [Familial Hyperlipidemia type 1]
- FBXO47 drives transcription or translation of FBXO47
- FBXO47 is linked to [Protein Folding]
- PLXDC1 drives transcription or translation of PLXDC1
- PLXDC1 is linked to [Familial Hyperlipidemia type 1]
- ARL5C drives transcription or translation of ARL5C
- ARL5C is linked to [Protein Folding]
- CACNB1 drives transcription or translation of CACNB1
- CACNB1 is linked to [Presynaptic depolarization and calcium channel opening]
- STAC2 drives transcription or translation of STAC2
- STAC2 is linked to [Protein Folding]
- FBXL20 drives transcription or translation of FBXL20
- FBXL20 is linked to [Protein Folding]
- CDK12 drives transcription or translation of CDK12
- CDK12 is linked to [RAF/MAP kinase cascade]
- NEUROD2 drives transcription or translation of NEUROD2
- NEUROD2 is linked to [NRF2 pathway]
- PPP1R1B drives transcription or translation of PPP1R1B
- PPP1R1B is linked to [Protein Folding]
- STARD3 drives transcription or translation of STARD3
- STARD3 is linked to [Peroxisomal lipid metabolism]
- TCAP drives transcription or translation of TCAP
- TCAP is linked to [Methionine metabolism leading to sulfur amino acids and related disorders]
- PNMT drives transcription or translation of PNMT
- PNMT is linked to [Methionine metabolism leading to sulfur amino acids and related disorders]
- PGAP3 drives transcription or translation of PGAP3
- PGAP3 is linked to [Brain-derived neurotrophic factor (BDNF) signaling pathway]
- ERBB2 drives transcription or translation of ERBB2
- ERBB2 is linked to [RAF/MAP kinase cascade]
- MIEN1 drives transcription or translation of MIEN1
- MIEN1 is linked to [Familial Hyperlipidemia type 1]
- GRB7 drives transcription or translation of GRB7
- GRB7 is linked to [Factors and pathways affecting insulin-like growth factor (IGF1)-Akt signaling]
- IKZF3 drives transcription or translation of IKZF3
- IKZF3 is linked to [Protein Folding]

Also drawn, without a connecting line: TLK2P1; Gene

Gene products (90): PGBDF, MIEN1, CWC25, CCL5, GRB7, TBC1D3B, SOCS7, PLXDC1, TAF15, CISD3, CCL4, CCL7, CCT6B, C17H17orf78, GGNBP2, STARD3, MYO19, GAS2L2, LIG3, ACACA, TCAP, HNF1B, CACNB1, RFFL, PIP4K2B, ZNHIT3, CCL1, ZNF830, TEC, UNC45B, NLE1, PIGW, SLFN11, CCL18, DDX52, PCGF2, MLLT6, DHRS11, CCL13, PGAP3, IKZF3, MMP28, LASP1, ARL5C, MRPL45, GPR179, LOC745935, EPOP, ERBB2, ARHGAP23, RASL10B, CCL2, SLFN12, CCL16, SLFN14, HEATR9, CCL8, PPP1R1B, MED1, LHX1, CCL11, FBXL20, ASIC2, AP2B1, RAD51D, CDK12, SLFN5, SRCIN1, STAC2, TMEM132E, CCL14, NEUROD2, RPL23, RDM1, PNMT, SYNRG, PEX12, DUSP14, TADA2A, FNDC8, AATF, MRM1, TMEM132E-DT, CCL15, CCL3, LYZL6, SLFN13, CCL4L2, FBXO47, SPMAP1

Linked pathways: Brain-derived neurotrophic factor (BDNF) signaling pathway; RNA Polymerase II Transcription; Hepatocyte growth factor receptor signaling; Methionine metabolism leading to sulfur amino acids and related disorders; Gamma-glutamyl cycle for the biosynthesis and degradation of glutathione, including diseases; Familial hyperlipidemia type 3; Hepatitis B infection; Peroxisomal lipid metabolism; Host Interactions of HIV factors; Prolactin receptor signaling; Class I peroxisomal membrane protein import; RAF/MAP kinase cascade; Pathway; Ion channel transport; NRF2 pathway; p53 transcriptional gene network; Degradation of beta-catenin by the destruction complex; Mitochondrial iron-sulfur cluster biogenesis; Protein folding; Interactome of polycomb repressive complex 2 (PRC2); Peroxisomal protein import; Factors and pathways affecting insulin-like growth factor (IGF1)-Akt signaling; rRNA modification in the mitochondrion; EGFR tyrosine kinase inhibitor resistance; Mitochondrial protein import; G-protein beta gamma signaling; Costimulation by the CD28 family; Presynaptic depolarization and calcium channel opening; DNA repair pathways; Nuclear receptors; DNA replication; G protein signaling pathways; Familial hyperlipidemia type 1; Chemokine signaling pathway; E3 ubiquitin ligases ubiquitinate target proteins; Familial Hyperlipidemia type 1; Protein Folding
Diagram labels: chr17: 33,500,001; Centromere; Deleted Genes on 17q12 Microdeletion Syndrome; chr17: 39,800,000
Notes on components:
- TEC: This gene does not contain any transcripts
- CCL2: Biological process: Inflammatory response & Chemotaxis
- ASIC2: Cation channel with high affinity for sodium
- [Protein folding]: Interact with molecular chaperones to attain their native conformation.
- TMEM132E-DT: Uncharacterized protein
- ASIC2: Chromosomal Location 17q11.2-q12
- TLK2P1: Also known as: HUAT, LGALS9A
- [Protein Folding]: Interact with molecular chaperones to attain their native conformation.
Literature for components:
- C17H17orf50 (PGBDF): PMID 20628086
- MIEN1: PMID 17121940
- CWC25: PMID 14702039
- GRB7: PMID 9125150
- [RNA Polymerase II Transcription]: PMID 9774672
- TBC1D3B: PMID 16863688
- [Hepatocyte growth factor receptor signaling]: PMID 22128289
- SOCS7: PMID 9344857, 12076535
- [Methionine metabolism leading to sulfur amino acids and related disorders]: PMID 16435220
- PLXDC1: PMID 10947988
- TAF15: PMID 8954779, 9795213
- CCL4: PMID 1972563
- CCL7: PMID 8461011
- CCT6B: PMID 8812458
- C17H17orf78: PMID 14702039
- GGNBP2: PMID 11728448
- MYO19: PMID 17877792, 19932026
- GAS2L2: PMID 12584248
- LIG3: PMID 7760816
- ACACA: PMID 9530626
- TCAP: PMID 9350988
- TBC1D3B: PMID 12359748, 16863688
- [Gamma-glutamyl cycle for the biosynthesis and degradation of glutathione, including diseases]: PMID 238530
- HNF1B: PMID 10484768
- CACNB1: PMID 8381767, 8395940
- RFFL: PMID 15229288
- PIP4K2B: PMID 9367159, 9038203, 14691457
- ZNHIT3: PMID 11916906
- CCL1: PMID 2809212
- MIEN1: PMID 12739007, 17121940, 17503775, 21628459
- ZNF830: PMID 14702039
- [Familial hyperlipidemia type 3]: PMID 31462513
- [Hepatitis B infection]: PMID 28042609
- UNC45B: PMID 12356907
- CACNB1: PMID 1385409
- [Peroxisomal lipid metabolism]: PMID 7649182
- GGNBP2: PMID 15145523
- [Host Interactions of HIV factors]: PMID 26046137
- NLE1: PMID 7700843
- [Prolactin receptor signaling]: PMID 16546209
- PIGW: PMID 14517336, 12714589
- SLFN11: PMID 14702039
- CCL18: PMID 9233607, 10049593
- DDX52: PMID 11124703
- PCGF2: PMID 8325509
- MLLT6: PMID 8058765
- DHRS11: PMID 12975309, 19027726
- CCL13: PMID 8955214
- PGAP3: PMID 15010812, 17021251, 17314402
- IKZF3: PMID 9155026, 10552935
- MMP28: PMID 11121398, 11255011
- STARD3: PMID 7490069
- LASP1: PMID 7490069, 25622104
- MRPL45: PMID 11551941, 12706105
- Transcriptional adapter 2-alpha: PMID 8552087
- CCL3L3 (LOC745935): PMID 1972563
- EPOP: PMID 24550272, 27863225, 27863226
- CCL18: PMID 9233607
- ERBB2: PMID 3003577
- ARHGAP23: PMID 10819331, 15254754
- RASL10B: PMID 14702039
- CCL2: PMID 2923622
- [Class I peroxisomal membrane protein import]: PMID 12751901
- [RAF/MAP kinase cascade]: PMID 10205168
- Ribonuclease SLFN12: PMID 14702039
- CCL16: PMID 9596672
- SLFN14: PMID 9846487, 29678925
- CISD3: PMID 17376863, 17584744
- [Ion channel transport]: PMID 7702581
- HEATR9: PMID 14702039
- [NRF2 pathway]: PMID 21420387
- NLE1: PMID 14702039
- [p53 transcriptional gene network]: PMID 29099489
- PPP1R1B: PMID 8120638
- SLFN12: PMID 30045019, 31026779
- MED1: PMID 9325263, 10485914
- 39S ribosomal protein L45, mitochondrial: PMID 11551941
- LHX1: PMID 9212161
- UNC45B: PMID 24549050
- CCL11: PMID 9169149
- FBXL20: PMID 14702039
- CCT6B: PMID 8812458, 9013858
- ASIC2: PMID 8626462
- AP2B1: PMID 8262066
- RAD51D: PMID 9512535
- RASL10B: PMID 17028781
- [Degradation of beta-catenin by the destruction complex]: PMID 12095675
- IKZF3: PMID 10552935
- CDK12: PMID 10048485, 11683387, 19884882
- PLXDC1: PMID 10947988, 11559528
- SLFN5: PMID 15489334
- HEATR9: PMID 12477932
- TAF15: PMID 8954779
- [Mitochondrial iron-sulfur cluster biogenesis]: PMID 21298097
- SRCIN1: PMID 14702039
- TBC1D3B: PMID 11230166
- [Protein folding]: PMID 25675501
- TCAP: PMID 9350988, 9817758
- MYO19: PMID 14702039
- [Interactome of polycomb repressive complex 2 (PRC2)]: PMID 18794151
- [Peroxisomal protein import]: PMID 26611709
- [Factors and pathways affecting insulin-like growth factor (IGF1)-Akt signaling]: PMID 21798082
- [rRNA modification in the mitochondrion]: PMID 15110318
- CCL14: PMID 8551235
- NEUROD2: PMID 9119405
- RPL23: PMID 1861993
- NEUROD2: PMID 8816493
- CCL1: PMID 2212659
- RDM1: PMID 15611051
- AP2B1: PMID 1969413
- DDX52: PMID 14702039
- PNMT: PMID 3372503
- SYNRG: PMID 10477754
- DHRS11: PMID 12975309
- CDK12: PMID 11683387
- CCL4: PMID 2462251
- DUSP14: PMID 11123293
- PIGW: PMID 14517336
- [EGFR tyrosine kinase inhibitor resistance]: PMID 11397666
- [Mitochondrial protein import]: PMID 20100523
- TADA2A: PMID 8552087
- CCL16: PMID 8661057
- CCL3L3 (LOC745935): PMID 1972563, 1296815
- [G-protein beta gamma signaling]: PMID 12507995
- FNDC8: PMID 12477932
- [Costimulation by the CD28 family]: PMID 2824653
- TBC1D3B: PMID 14702039
- AATF: PMID 11027528
- MRM1: PMID 24036117
- TMEM132E-DT: PMID 14702039
- CCL13: PMID 8661057
- FBXL20: PMID 25593308
- TBC1D3B: PMID 12604796, 12359748, 16863688
- C-C motif chemokine 15 (CCL15): PMID 9548457
- STAC2: PMID 14702039
- CCL15: PMID 8661057
- [Presynaptic depolarization and calcium channel opening]: PMID 8825650
- SOCS7: PMID 9344857
- CCL3: PMID 3086300
- ZNF830: PMID 23066043
- LYZL6: PMID 10213461
- [DNA repair pathways]: PMID 23565119
- [Nuclear receptors]: PMID 16729019
- SLFN13: PMID 14702039
- MMP28: PMID 11255011
- [DNA replication]: PMID 11257218
- PGAP3: PMID 12460457
- SLFN14: PMID 16625196
- ASIC2: PMID 8921408
- AATF: PMID 10783144
- FNDC8: PMID 14702039
- TEC: PMID 7934162
- SRCIN1: PMID 11214970
- MLLT6: PMID 8058765, 21546577
- C-C motif chemokine 4-like (CCL4L2): PMID 15843566
- MRM1: PMID 14702039
- ACACA: PMID 7732023
- SLFN5: PMID 9846487
- FBXO47: PMID 15723337
- CCL4L2: PMID 15028295
- MED1: PMID 9444950
- [G protein signaling pathways]: PMID 3103658
- C-C motif chemokine 5: PMID 2456327
- SLFN13: PMID 9846487, 29563550
- LASP1: PMID 7490069
- CCL14: PMID 8661057
- RFFL: PMID 14702039
- CWC25: PMID 19941820
- TMEM132E: PMID 29088312
- RAD51D: PMID 9570954
- [Familial hyperlipidemia type 1]: PMID 26247089
- PIP4K2B: PMID 9038203
- [Chemokine signaling pathway]: PMID 12495636
- [E3 ubiquitin ligases ubiquitinate target proteins]: PMID 24662292
- [Familial Hyperlipidemia type 1]: PMID 26247089
- [Protein Folding]: PMID 25675501
References:
- Sato K. et al. (1994) Molecular cloning and analysis of the human Tec protein-tyrosine kinase. UniProt. PMID 7934162
- K. Hieshima et al. (1997) A novel human CC chemokine PARC that is most homologous to macrophage-inflammatory protein-1 alpha/LD78 alpha and chemotactic for T lymphocytes, but not for monocytes. . PMID 9233607
- M Fanciulli  1 , T Bruno, M Di Padova et al. (2000) Identification of a novel partner of RNA polymerase II subunit 11, Che-1, which interacts with and affects the growth suppression function of Rb. . PMID 10783144
- Toshio Ota et al. (2004) Complete sequencing and characterization of 21,243 full-length human cDNAs. . PMID 14702039
- Florian Odronitz et al. (2007) Drawing the tree of eukaryotic life based on the analysis of 2,269 manually annotated myosins from 328 species . PMID 17877792
- Garcia-Zepeda E.A. et al. (1996) Human monocyte chemoattractant protein (MCP)-4 is a novel CC chemokine with activities on monocytes, eosinophils, and basophils induced in allergic and nonallergic inflammation that signals through the CC chemokine receptors (CCR)-2 and -3. Uniprot. PMID 8955214
- Y. Tasaki et al. (1999) Chemokine PARC gene (SCYA18) generated by fusion of two MIP-1alpha/LD78alpha-like genes. . PMID 10049593
- F. Pitel et al. (1998) Mapping of FASN and ACACA on two chicken microchromosomes disrupts the human 17q syntenic group well conserved in mammals. . PMID 9530626
- Kishi T. et al. (1997) Molecular cloning of human GRB-7 co-amplified with CAB1 and c-ERBB-2 in primary gastric cancer. UniProt. PMID 9125150
- Laszlo Nagy et al. (2006) Twenty years of nuclear receptors: Conference on Nuclear Receptors: from Chromatin to Disease WikiPathways. PMID 16729019
- T. A. Donlon et al. (1990) Localization of a human T-cell-specific gene, RANTES (D17S136E), to chromosome 17q11.2-q12. .
- Alyssa M. Kaiser et al. (2018) Deconstructing networks of p53-mediated tumor suppression in vivo WikiPathway. PMID 29099489
- A. Ishida et al. (1993) Cloning and chromosome mapping of the human Mel-18 gene which encodes a DNA-binding protein with a new 'RING-finger' motif. . PMID 8325509
- Yelena Bykhovskaya et al. (2004) Human mitochondrial transcription factor B1 as a modifier gene for hearing loss associated with the mitochondrial A1555G mutation WikiPathway. PMID 15110318
- McCormick M.B. et al. (1996) NeuroD2 and neuroD3: distinct expression patterns and transcriptional activation potentials within the neuroD gene family. UniProt. PMID 8816493
- Juan Xiao et al. (2015) FBXL20-mediated Vps34 ubiquitination as a p53 controlled checkpoint in regulating autophagy and receptor degradation. . PMID 25593308
- Subhamoy Dasgupta et al. (2011) Prenylated c17orf37 induces filopodia formation to promote cell migration and metastasis . PMID 21628459
- Marcos Malumbres et al. (2009) Cyclin-dependent kinases: a family portrait . PMID 19884882
- M. Streuli et al. (1987) Differential usage of three exons generates at least five different mRNAs encoding human leukocyte common antigens WikiPathway. PMID 2824653
- Iwahashi H. et al. (2002) Thyroid hormone receptor interacting protein 3 (trip3) is a novel coactivator of hepatocyte nuclear factor-4alpha. UniProt. PMID 11916906
- Martina Biermanns et al. (2003) The peroxisomal membrane targeting elements of human peroxin 2 (PEX2) WikiPathway. PMID 12751901
- Stéphane Schmucker et al. (2011) Mammalian frataxin: an essential function for cellular viability through an interaction with a preformed ISCU/NFS1/ISD11 iron-sulfur assembly complex WikiPathways. PMID 21298097
- Martin F. Orth et al. (2015) An update on the LIM and SH3 domain protein 1 (LASP1): a versatile structural, signaling, and biomarker protein . PMID 25622104
- Wong MM et al. (2003) Chemokines: attractive mediators of the immune response. Pathway. PMID 12495636
- Hideru Obinata et al. (2019) Identification of ApoA4 as a sphingosine 1-phosphate chaperone in ApoM- and albumin-deficient mice WikiPathway. PMID 31462513
- Dmitri Goriounov et al. (2003) Protein products of human Gas2-related genes on chromosomes 17 and 22 (hGAR17 and hGAR22) associate with both microfilaments and microtubules. . PMID 12584248